Phospholipid metabolism in Intrasporangium chromatireducens Q5-1

Class: Lipid metabolism. Proteins placed by automatic annotation (unreviewed entries).

Member: acyl phosphate:glycerol-3-phosphate acyltransferase (EC 2.3.1.275). Genes: plsY (N864_16155, W9GL66)
  an acyl phosphate + sn-glycerol 3-phosphate = a 1-acyl-sn-glycero-3-phosphate + phosphate [RHEA:34075]
Other members. Genes: N864_18260 (W9GKV9), N864_19540 (W9GNI9)
